Organism: Giesbergeria anulus. Proteins placed by automatic annotation (unreviewed entries).

Member: phosphatidylglycerol--prolipoprotein diacylglyceryl transferase (EC 2.5.1.145). Genes: lgt (SAMN02982919_00402, A0A1H9EXX2)
  L-cysteinyl-[prolipoprotein] + a 1,2-diacyl-sn-glycero-3-phospho-(1'-sn-glycerol) = an S-1,2-diacyl-sn-glyceryl-L-cysteinyl-[prolipoprotein] + sn-glycerol 1-phosphate + H(+) [RHEA:56712]

Pathway: lipoprotein biosynthesis (diacylglyceryl transfer) (protein modification) in Giesbergeria anulus.
